Organism: Spiroplasma poulsonii. Proteins placed by automatic annotation (unreviewed entries).

Sub-pathway: 5-phospho-alpha-D-ribose 1-diphosphate from D-ribose 5-phosphate (route I)
Step 1 of 1: ribose-phosphate diphosphokinase (EC 2.7.6.1). Genes: prs (SMSRO_SF021690, A0A2P6FFN6)
  D-ribose 5-phosphate + ATP = 5-phospho-alpha-D-ribose 1-diphosphate + AMP + H(+) [RHEA:15609]

Pathway: 5-phospho-alpha-D-ribose 1-diphosphate biosynthesis (metabolic intermediate biosynthesis) in Spiroplasma poulsonii.
